ecModel_batch_curated (Yeast-Species-GEMs, ec_Saccharomyces_eubayanus_GEM): Biotin metabolism
Organism: Saccharomyces eubayanus
14 reactions and 10 genes.

1. acetyl-CoA carboxylase, reaction, EC 6.3.4.14
   acetyl-CoA + ATP + bicarbonate -> ADP + H+ + malonyl-CoA + phosphate  (cytoplasm)
   Genes: (A0A0L8RM61_SACEU and A0A0L8RCK4_SACEU) or (A0A0L8RM61_SACEU and A0A0L8RDU0_SACEU)

2. B-ketoacyl-ACP synthase (acetoacetyl-ACP), EC 2.3.1.41
   acetyl-ACP + carboxyacetyl-ACP + H+ -> CO2 + ACP1 + acetoacetyl-ACP  (mitochondrion)
   Genes: A0A0L8RKY4_SACEU and A0A0L8RFD4_SACEU

3. 3-oxoacyl-ACP reductase (3-hydroxybutanoyl-ACP), EC 1.1.1.100
   H+ + NADPH + acetoacetyl-ACP -> NADP(+) + 3-hydroxybutanoyl-ACP  (mitochondrion)
   Genes: A0A0L8RGE2_SACEU

4. B-ketoacyl-ACP synthase (3-oxo-hexanoyl-ACP), EC 2.3.1.41
   carboxyacetyl-ACP + H+ + butanoyl-ACP -> CO2 + ACP1 + 3-oxo-hexanoyl-ACP  (mitochondrion)
   Genes: A0A0L8RKY4_SACEU and A0A0L8RFD4_SACEU

5. 3-oxoacyl-ACP reductase (3-hydroxyhexanoyl-ACP), EC 1.1.1.100
   H+ + NADPH + 3-oxo-hexanoyl-ACP -> NADP(+) + 3-hydroxyhexanoyl-ACP  (mitochondrion)
   Genes: A0A0L8RGE2_SACEU

6. B-ketoacyl-ACP synthase (3-oxo-octanoyl-ACP), EC 2.3.1.41
   carboxyacetyl-ACP + H+ + hexanoyl-ACP -> CO2 + ACP1 + 3-oxo-octanoyl-ACP  (mitochondrion)
   Genes: A0A0L8RKY4_SACEU and A0A0L8RFD4_SACEU

7. 3-oxoacyl-ACP reductase (3-hydroxyoctanoyl-ACP), EC 1.1.1.100
   H+ + NADPH + 3-oxo-octanoyl-ACP -> NADP(+) + 3-hydroxyoctanoyl-ACP  (mitochondrion)
   Genes: A0A0L8RGE2_SACEU

8. adenosylmethionine-8-amino-7-oxononanoate transaminase, EC 2.6.1.62
   8-amino-7-oxononanoate + S-adenosyl-L-methionine -> 7,8-diaminononanoate + S-adenosyl-4-methylthio-2-oxobutanoate  (cytoplasm)
   Genes: A0A0L8RCP5_SACEU or Saccharomyces_eubayanus@Seq_782

9. dethiobiotin synthase, EC 6.3.3.3
   7,8-diaminononanoate + ATP + CO2 -> ADP + dethiobiotin + 3 H+ + phosphate  (cytoplasm)
   Genes: A0A0L8RCN6_SACEU

10. biotin synthase, EC 2.8.1.6
   dethiobiotin + polysulphur -> biotin + 2 H+  (cytoplasm)
   Genes: A0A0L8RJU3_SACEU

11. biotin-[acetyl-CoA-carboxylase] ligase, EC 6.3.4.-, 6.3.4.10, 6.3.4.11, 6.3.4.15, 6.3.4.9
   ATP + biotin + H+ -> biotinyl-5'-AMP + diphosphate  (cytoplasm)
   Genes: A0A0L8RM61_SACEU

12. biotin synthase (reversible), EC 2.8.1.6
   biotin + 2 H+ -> dethiobiotin + polysulphur  (cytoplasm)
   Genes: A0A0L8RJU3_SACEU

13. dethiobiotin synthase (reversible), EC 6.3.3.3
   ADP + dethiobiotin + 3 H+ + phosphate -> 7,8-diaminononanoate + ATP + CO2  (cytoplasm)
   Genes: A0A0L8RCN6_SACEU

14. adenosylmethionine-8-amino-7-oxononanoate transaminase (reversible), EC 2.6.1.62
   7,8-diaminononanoate + S-adenosyl-4-methylthio-2-oxobutanoate -> 8-amino-7-oxononanoate + S-adenosyl-L-methionine  (cytoplasm)
   Genes: A0A0L8RCP5_SACEU or Saccharomyces_eubayanus@Seq_782